Pathway: Pentose and glucuronate interconversions - Chryseobacterium indoltheticum
KEGG pathway cil00040
Organism: Chryseobacterium indoltheticum (Prokaryotes > Bacteria > Bacteroidota > Chryseobacterium)
Genes are placed on KEGG's reference pathway by orthology. The organism may not use every step.
Class: Metabolism > Carbohydrate metabolism

Galacturonate degradation, bacteria, galacturonate => pyruvate + glyceraldehyde-3P (module M00631, complete in this genome):
1) D-Galacturonate <=> D-Tagaturonate (R01983, EC 5.3.1.12). Catalysed by glucuronate isomerase: EG358_04685.
2) D-Tagaturonate => D-Altronate. D-Altronate + NAD+ <=> D-Tagaturonate + NADH + H+ (R02555, EC 1.1.1.58). Catalysed by tagaturonate reductase: EG358_04705.
3) D-Altronate => 2-Dehydro-3-deoxy-D-gluconate. D-Altronate <=> 2-Dehydro-3-deoxy-D-gluconate + H2O (R01540, EC 4.2.1.7). Catalysed by altronate hydrolase: EG358_04710, EG358_10865.
4) 2-Dehydro-3-deoxy-D-gluconate <=> 2-Dehydro-3-deoxy-6-phospho-D-gluconate. ATP + 2-Dehydro-3-deoxy-D-gluconate <=> ADP + 2-Dehydro-3-deoxy-6-phospho-D-gluconate (R01541, EC 2.7.1.45). Catalysed by 2-dehydro-3-deoxygluconokinase: EG358_04690.
5) 2-Dehydro-3-deoxy-6-phospho-D-gluconate <=> Pyruvate + D-Glyceraldehyde 3-phosphate. 2-Dehydro-3-deoxy-6-phospho-D-gluconate <=> D-Glyceraldehyde 3-phosphate + Pyruvate (R05605, EC 4.1.2.14). Catalysed by 2-dehydro-3-deoxyphosphogluconate aldolase / (4S)-4-hydroxy-2-oxoglutarate aldolase: EG358_04695.

Further reactions:
- UDP-glucose <=> UDP-glucuronate. UDP-glucose + H2O + 2 NAD+ <=> UDP-glucuronate + 2 NADH + 2 H+ (R00286, EC 1.1.1.22). Catalysed by UDPglucose 6-dehydrogenase: EG358_03145.
- D-Xylulose <=> D-Xylulose 5-phosphate. ATP + D-Xylulose <=> ADP + D-Xylulose 5-phosphate (R01639, EC 2.7.1.17). Catalysed by xylulokinase: EG358_04800.
- Pectin => Pectate. Pectin + n H2O <=> n Methanol + Pectate (R02362, EC 3.1.1.11). Catalysed by pectinesterase: EG358_04625, EG358_04660.
- D-Glucuronate <=> D-Fructuronate (R01482, EC 5.3.1.12). Catalysed by glucuronate isomerase: EG358_04685.
- L-Xylulose <=> L-Lyxose (R01906, EC 5.3.1.-). Catalysed by L-rhamnose isomerase / sugar isomerase: EG358_10200.
- D-Xylose <=> D-Xylulose (R01432, EC 5.3.1.5). Catalysed by xylose isomerase: xylA (EG358_04795).
- Pectate => 4-(4-Deoxy-alpha-D-gluc-4-enuronosyl)-D-galacturonate. Pectate <=> 4-(4-Deoxy-alpha-D-gluc-4-enuronosyl)-D-galacturonate + Pectate (R02361, EC 4.2.2.2). Catalysed by pectate lyase: EG358_04595.
- 5-Dehydro-4-deoxy-D-glucuronate <=> (4S)-4,6-Dihydroxy-2,5-dioxohexanoate (R04383, EC 5.3.1.17). Catalysed by 4-deoxy-L-threo-5-hexosulose-uronate ketol-isomerase: EG358_04675.
- 4-Deoxy-L-threo-hex-4-enopyranuronate <=> 5-Dehydro-4-deoxy-D-glucuronate (R13196, EC 4.2.99.25). Catalysed by unsaturated pyranuronate lyase: EG358_04615.
- D-Ribulose 5-phosphate <=> D-Xylulose 5-phosphate (R01529, EC 5.1.3.1). Catalysed by ribulose-phosphate 3-epimerase: EG358_12775.

Modules complete in this genome:
- Galacturonate degradation, bacteria, galacturonate => pyruvate + glyceraldehyde-3P (M00631)
